Organism: Zoysia japonica ssp. nagirizaki
Source: MapMan bin assignment (PLAZA 5.0)

Genes assigned to this bin (1):
- Zjn_sc00045.1.g01090.1.sm.mkhc

MapMan bin: DNA damage response > photoreactivation > 6-4-type photolyase (UVR3)
Identifier: 14.9.1
Parent bin: DNA damage response > photoreactivation
